superpathway of chorismate metabolism in Aliivibrio sp.
Subsystem of Aliivibrio_sp__A31_bc75__testmultiplegenomes_RAST_fbamodel_SEED_model (TheMEMOLab/SalmonMicrobialGenomeAtlas_SMGA), a genome-scale metabolic model of Aliivibrio sp.. It holds 5 reactions and 4 genes.
The model file names no subsystems; reactions are grouped by the subsystem or pathway that their identifiers have in BiGG, VMH, KEGG or MetaCyc, so a group may be only a fragment of its pathway.

- 1-4-Dihydroxy-2-naphthoate + Farnesylfarnesylgeraniol => CO2 + PPi + 2-Demethylmenaquinol 8 in the cytosol_0. 1,4-dihydroxy-2-naphthoate octaprenyltransferase (EC 2.5.1.74), encoded by Aliivibrio_sp._A31_bc75__testmultiplegenomes.RAST.CDS.1682.
- S-Adenosyl-L-methionine + 2-Demethylmenaquinol 8 <=> S-Adenosyl-homocysteine + H+ + Menaquinol 8 in the cytosol_0. S-adenosylmethione:2-demthylmenaquinole methyltransferase (menaquinone 8) (EC 2.1.1.163), encoded by Aliivibrio_sp._A31_bc75__testmultiplegenomes.RAST.CDS.1837.
- S-Adenosyl-L-methionine + 2-Octaprenyl-3-methyl-5-hydroxy-6-methoxy-1,4-benzoquinol <=> S-Adenosyl-homocysteine + H+ + Ubiquinol-8 in the cytosol_0. 5 demethylubiquinone 8 methyltransferase (EC 2.1.1.64), encoded by Aliivibrio_sp._A31_bc75__testmultiplegenomes.RAST.CDS.654.
- S-Adenosyl-L-methionine + 2-Octaprenyl-6-methoxy-1,4-benzoquinol <=> S-Adenosyl-homocysteine + H+ + 2-Octaprenyl3-methyl-6-methoxy- 1,4-benzoquinol in the cytosol_0. 2-Octaprenyl-6-methoxy-benzoquinol methylase (EC 2.1.1.201), encoded by Aliivibrio_sp._A31_bc75__testmultiplegenomes.RAST.CDS.1837.
- H2O + GTP => Formate + H+ + 7,8-Dihydroneopterin 3'-triphosphate in the cytosol_0. GTP 7,8-8,9-dihydrolase (EC 3.5.4.16), encoded by Aliivibrio_sp._A31_bc75__testmultiplegenomes.RAST.CDS.101.